3-deoxy-D-manno-octulosonate biosynthesis in Desulforhopalus singaporensis

Class: Carbohydrate biosynthesis. Proteins placed by automatic annotation (unreviewed entries).

Sub-pathway: 3-deoxy-D-manno-octulosonate from D-ribulose 5-phosphate
Step 2 of 3: 3-deoxy-8-phosphooctulonate synthase (EC 2.5.1.55). Genes: kdsA (SAMN05660330_00608, A0A1H0KRX9)
  D-arabinose 5-phosphate + phosphoenolpyruvate + H2O = 3-deoxy-alpha-D-manno-2-octulosonate-8-phosphate + phosphate [RHEA:14053]
